MapMan bin: Chromatin organisation > post-translational histone modification > histone acetylation > NuA4 histone acetyltransferase complex > module shared with NuA4/SWR1 complexes > recruitment factor component SWC4
Species: Lotus japonicus
Database: MapMan bin assignment (MapMan store resource 543)
Identifier: 12.3.2.1.5.3
Parent bin: Chromatin organisation > post-translational histone modification > histone acetylation > NuA4 histone acetyltransferase complex > module shared with NuA4/SWR1 complexes

Genes assigned to this bin (2):
- lotjagi1g1v0757000
- lotjagi5g1v0242300
